1,6-anhydro-N-acetylmuramate degradation in Marinobacter lutaoensis

Class: Amino-sugar metabolism. Proteins placed by automatic annotation (unreviewed entries).

Member: anhydro-N-acetylmuramic acid kinase (EC 2.7.1.170). Genes: anmK (BTO32_16475, A0A1V2DP36)
  1,6-anhydro-N-acetyl-beta-muramate + ATP + H2O = N-acetyl-D-muramate 6-phosphate + ADP + H(+) [RHEA:24952]
